A KEGG organism pathway
Organism: Candidatus Tokpelaia hoelldoblerii (Prokaryotes > Bacteria > Alphaproteobacteria > Tokpelaia)
The steps and any description are KEGG's general ones. This genome's genes are matched to them by orthology.

## Reaction sequence 1
Step 1: UDP-glucose <=> UDP-alpha-D-galactose (R00291, EC 5.1.3.2). Catalysed by UDP-glucose 4-epimerase: BHV28_09800.
Step 2: UDP-alpha-D-galactose <=> UDP-alpha-D-galactofuranose (R00505, EC 5.4.99.9). Catalysed by UDP-galactopyranose mutase: glf (BHV28_17130).

## Further reactions
- D-Tagatose 6-phosphate <=> D-Tagatose 1,6-bisphosphate. D-Tagatose 6-phosphate + ATP <=> D-Tagatose 1,6-bisphosphate + ADP (R03236, EC 2.7.1.11). Catalysed by 6-phosphofructokinase 2: BHV28_08180.
- D-Tagatose 6-phosphate <=> D-Tagatose 1,6-bisphosphate. CTP + D-Tagatose 6-phosphate <=> CDP + D-Tagatose 1,6-bisphosphate (R03237, EC 2.7.1.11). Catalysed by 6-phosphofructokinase 2: BHV28_08180.
- D-Tagatose 6-phosphate <=> D-Tagatose 1,6-bisphosphate. UTP + D-Tagatose 6-phosphate <=> UDP + D-Tagatose 1,6-bisphosphate (R03238, EC 2.7.1.11). Catalysed by 6-phosphofructokinase 2: BHV28_08180.
- D-Tagatose 6-phosphate <=> D-Tagatose 1,6-bisphosphate. ITP + D-Tagatose 6-phosphate <=> IDP + D-Tagatose 1,6-bisphosphate (R03239, EC 2.7.1.11). Catalysed by 6-phosphofructokinase 2: BHV28_08180.
- alpha-D-Glucose <=> alpha-D-Glucose 6-phosphate. ATP + alpha-D-Glucose <=> ADP + alpha-D-Glucose 6-phosphate (R01786, EC 2.7.1.2). Catalysed by glucokinase: BHV28_10320.
- D-Glucose 1-phosphate <=> UDP-glucose. UTP + D-Glucose 1-phosphate <=> Diphosphate + UDP-glucose (R00289, EC 2.7.7.9). Catalysed by UTP--glucose-1-phosphate uridylyltransferase: BHV28_06410.
- D-Glucose 1-phosphate <=> alpha-D-Glucose 6-phosphate (R00959, EC 5.4.2.2). Catalysed by phosphoglucomutase: pgm (BHV28_16060).

The pathway described above: Galactose metabolism - Candidatus Tokpelaia hoelldoblerii
KEGG pathway thd00052
Class: Metabolism > Carbohydrate metabolism

## Modules complete in this genome
- UDP-Galf biosynthesis, UDP-Glc => UDP-Galf (M01004)
